Heme O biosynthesis in Vibrio casei

Class: Porphyrin-containing compound metabolism. Proteins placed by automatic annotation (unreviewed entries).

Sub-pathway: heme O from protoheme
Step 1 of 1: heme o synthase (EC 2.5.1.141). Genes: cyoE (CIK83_15320, A0A368LJZ9), cyoE (CIK83_09445, A0A368LPJ7)
  heme b + (2E,6E)-farnesyl diphosphate + H2O = Fe(II)-heme o + diphosphate [RHEA:28070]
